(R)-pantothenate biosynthesis in Selenihalanaerobacter shriftii

Class: Cofactor biosynthesis. Proteins placed by automatic annotation (unreviewed entries).

Sub-pathway: (R)-pantoate from 3-methyl-2-oxobutanoate
Step 1 of 2: 3-methyl-2-oxobutanoate hydroxymethyltransferase (EC 2.1.2.11). Genes: panB (SAMN02745118_02698, A0A1T4QUB3)
  (6R)-5,10-methylene-5,6,7,8-tetrahydrofolate + 3-methyl-2-oxobutanoate + H2O = 2-dehydropantoate + (6S)-5,6,7,8-tetrahydrofolate [RHEA:11824]

Sub-pathway: beta-alanine from L-aspartate
Step 1 of 1: aspartate 1-decarboxylase (EC 4.1.1.11). Genes: panD (SAMN02745118_02700, A0A1T4QUC2)
  L-aspartate + H(+) = beta-alanine + CO2 [RHEA:19497]

Sub-pathway: (R)-pantothenate from (R)-pantoate and beta-alanine
Step 1 of 1: pantoate--beta-alanine ligase (AMP-forming) (EC 6.3.2.1). Genes: panC (SAMN02745118_02699, A0A1T4QUA7)
  (R)-pantoate + beta-alanine + ATP = (R)-pantothenate + AMP + diphosphate + H(+) [RHEA:10912]
